RNA processing > organelle machinery > RNA modification > C-to-U RNA editing > PPR-type RNA editing factor activities > RNA editing factor (MEF35)
Glycine max, MapMan bin assignment (PLAZA 5.0)

Identifier: 16.11.3.3.4.25
Parent bin: RNA processing > organelle machinery > RNA modification > C-to-U RNA editing > PPR-type RNA editing factor activities

Genes assigned to this bin (1):
- LOC100782048 (pentatricopeptide repeat-containing protein At4g14050, mitochondrial)
